Purine nucleotide biosynthesis in Xenorhabdus szentirmaii DSM 16338

Class: Purine metabolism. Proteins placed by automatic annotation (unreviewed entries).

Other members. Genes: purR (XSR1_10263, W1ISK3)
